L-threonine degradation via oxydo-reductase pathway in Streptomyces aurantiacus

Class: Amino-acid degradation. Proteins placed by automatic annotation (unreviewed entries).

Sub-pathway: glycine from L-threonine
Step 1 of 2: L-threonine 3-dehydrogenase (EC 1.1.1.103). Genes: tdh (GCM10017557_11200, A0A7G1NUZ0)
  L-threonine + NAD(+) = (2S)-2-amino-3-oxobutanoate + NADH + H(+) [RHEA:13161]
Step 2 of 2: glycine C-acetyltransferase (EC 2.3.1.29). Genes: kbl (GCM10017557_11190, A0A7G1NX08)
  glycine + acetyl-CoA = (2S)-2-amino-3-oxobutanoate + CoA [RHEA:20736]
